L-threonine biosynthesis in Maritimibacter fusiformis

Class: Amino-acid biosynthesis. Proteins placed by automatic annotation (unreviewed entries).

Sub-pathway: L-threonine from L-aspartate
Step 1 of 5: aspartate kinase (EC 2.7.2.4). Genes: FVF75_08935 (A0A5D0RKD5)
  L-aspartate + ATP = 4-phospho-L-aspartate + ADP [RHEA:23776]
Step 2 of 5: aspartate-semialdehyde dehydrogenase (EC 1.2.1.11). Genes: asd (FVF75_04730, A0A5D0RKL7)
  L-aspartate 4-semialdehyde + phosphate + NADP(+) = 4-phospho-L-aspartate + NADPH + H(+) [RHEA:24284]
Step 5 of 5: threonine synthase (EC 4.2.3.1). Genes: FVF75_07400 (A0A5D0RPN7)
  O-phospho-L-homoserine + H2O = L-threonine + phosphate [RHEA:10840]

Not placed at a step:
Other members. Genes: FVF75_10710 (A0A5D0RJ33)
